Pathway: O-Antigen nucleotide sugar biosynthesis - Falco peregrinus (peregrine falcon)
KEGG pathway fpg00541
Organism: Falco peregrinus (peregrine falcon) (Eukaryotes > Animals > Birds > Falconiformes)
Derived from the reference map by orthology, which does not show that the pathway is active here.
Class: Metabolism > Glycan biosynthesis and metabolism

CMP-Neu5Ac/Neu5Gc biosynthesis, animals, UDP-GlcNAc => CMP-Neu5Ac => CMP-Neu5Gc (module M00955, complete in this genome)
1) UDP-N-acetyl-alpha-D-glucosamine => N-Acetyl-D-mannosamine. UDP-N-acetyl-alpha-D-glucosamine + H2O <=> N-Acetyl-D-mannosamine + UDP (R00414, EC 3.2.1.183). Catalysed by bifunctional UDP-N-acetylglucosamine 2-epimerase / N-acetylmannosamine kinase: GNE (101922061).
2) N-Acetyl-D-mannosamine => N-Acetyl-D-mannosamine 6-phosphate. ATP + N-Acetyl-D-mannosamine <=> ADP + N-Acetyl-D-mannosamine 6-phosphate (R02705, EC 2.7.1.60). Catalysed by bifunctional UDP-N-acetylglucosamine 2-epimerase / N-acetylmannosamine kinase: GNE.
3) N-Acetyl-D-mannosamine 6-phosphate <=> N-Acetylneuraminate 9-phosphate. N-Acetylneuraminate 9-phosphate + Orthophosphate <=> N-Acetyl-D-mannosamine 6-phosphate + Phosphoenolpyruvate + H2O (R04435, EC 2.5.1.56, 2.5.1.57). Catalysed by sialic acid synthase: NANS (101910977).
4) N-Acetylneuraminate 9-phosphate => N-Acetylneuraminate. N-Acetylneuraminate 9-phosphate + H2O <=> N-Acetylneuraminate + Orthophosphate (R01805, EC 3.1.3.29). Catalysed by N-acylneuraminate-9-phosphatase: NANP (101910761).
5) N-Acetylneuraminate <=> CMP-N-acetylneuraminate. CTP + N-Acetylneuraminate <=> Diphosphate + CMP-N-acetylneuraminate (R01117, EC 2.7.7.43). Catalysed by N-acylneuraminate/3-deoxy-D-glycero-D-galacto-nononate cytidylyltransferase: CMAS (101922260).
6) CMP-N-acetylneuraminate => CMP-N-glycoloylneuraminate. Reaction R01115. No gene is listed for this step.

GDP-L-Fuc biosynthesis, GDP-Man => GDP-L-Fuc (module M01016, complete in this genome)
1) GDP-mannose => GDP-4-dehydro-6-deoxy-D-mannose. GDP-mannose <=> GDP-4-dehydro-6-deoxy-D-mannose + H2O (R00888, EC 4.2.1.47). Catalysed by GDPmannose 4,6-dehydratase: GMDS (101916371).
2) GDP-4-dehydro-6-deoxy-D-mannose => GDP-L-fucose. GDP-L-fucose + NADP+ <=> GDP-4-dehydro-6-deoxy-D-mannose + NADPH + H+ (R05692, EC 1.1.1.271). Catalysed by GDP-L-fucose synthase: GFUS (101920536), 101920690.

Further reactions
* UDP-glucose => UDP-glucuronate. UDP-glucose + H2O + 2 NAD+ <=> UDP-glucuronate + 2 NADH + 2 H+ (R00286, EC 1.1.1.22). Catalysed by UDPglucose 6-dehydrogenase: UGDH (101913345).
* dTDP-glucose => dTDP-4-oxo-6-deoxy-D-glucose. dTDP-glucose <=> dTDP-4-oxo-6-deoxy-D-glucose + H2O (R06513, EC 4.2.1.46). Catalysed by dTDP-glucose 4,6-dehydratase: TGDS (101918857).
* D-Mannose 6-phosphate => 3-Deoxy-D-glycero-D-galacto-non-2-ulopyranosonate 9-phosphate. Phosphoenolpyruvate + D-Mannose 6-phosphate + H2O <=> 3-Deoxy-D-glycero-D-galacto-non-2-ulopyranosonate 9-phosphate + Orthophosphate (R11439, EC 2.5.1.132). Catalysed by sialic acid synthase: NANS.
* 3-Deoxy-D-glycero-D-galacto-non-2-ulopyranosonate => CMP-3-deoxy-D-glycero-D-galacto-non-2-ulopyranosonate. CTP + 3-Deoxy-D-glycero-D-galacto-non-2-ulopyranosonate <=> Diphosphate + CMP-3-deoxy-D-glycero-D-galacto-non-2-ulopyranosonate (R11441, EC 2.7.7.92). Catalysed by N-acylneuraminate/3-deoxy-D-glycero-D-galacto-nononate cytidylyltransferase: CMAS.
* D-Mannose 1-phosphate <=> GDP-mannose. GTP + D-Mannose 1-phosphate <=> Diphosphate + GDP-mannose (R00885, EC 2.7.7.13). Catalysed by mannose-1-phosphate guanylyltransferase: GMPPA (101914269), GMPPB (101918597).
* N-Glycoloyl-neuraminate <=> CMP-N-glycoloylneuraminate. CTP + N-Glycoloyl-neuraminate <=> Diphosphate + CMP-N-glycoloylneuraminate (R04215, EC 2.7.7.43). Catalysed by N-acylneuraminate/3-deoxy-D-glycero-D-galacto-nononate cytidylyltransferase: CMAS.
* Ferricytochrome b5 => Ferrocytochrome b5. NADH + 2 Ferricytochrome b5 <=> NAD+ + 2 Ferrocytochrome b5 + H+ (R00100, EC 1.6.2.2). Catalysed by cytochrome-b5 reductase: 101910622, 101916182, CYB5R5 (101917448), 101920889.
* N-Acetylneuraminate => N-Acetyl-D-mannosamine. N-Acetylneuraminate <=> N-Acetyl-D-mannosamine + Pyruvate (R01811, EC 4.1.3.3). Catalysed by N-acetylneuraminate lyase: NPL (101915611).
* D-Glucose 1-phosphate <=> UDP-glucose. UTP + D-Glucose 1-phosphate <=> Diphosphate + UDP-glucose (R00289, EC 2.7.7.9). Catalysed by UTP--glucose-1-phosphate uridylyltransferase: UGP2 (101913305).
* N-Acetyl-alpha-D-glucosamine 1-phosphate => UDP-N-acetyl-alpha-D-glucosamine. UTP + N-Acetyl-alpha-D-glucosamine 1-phosphate <=> Diphosphate + UDP-N-acetyl-alpha-D-glucosamine (R00416, EC 2.7.7.23). Catalysed by UDP-N-acetylglucosamine/UDP-N-acetylgalactosamine diphosphorylase: UAP1L1 (101914606), UAP1 (101919583).

Modules complete in this genome
* CMP-Neu5Ac/Neu5Gc biosynthesis, animals, UDP-GlcNAc => CMP-Neu5Ac => CMP-Neu5Gc (M00955)
* GDP-L-Fuc biosynthesis, GDP-Man => GDP-L-Fuc (M01016)
